Protoheme biosynthesis in Mycolicibacterium elephantis DSM 44368

Class: Porphyrin-containing compound metabolism. Proteins placed by automatic annotation (unreviewed entries).

Member: coproporphyrinogen III oxidase (coproporphyrin-forming) (EC 1.3.3.15). Genes: MELE44368_10915 (A0A439DZH2)
  coproporphyrinogen III + 3 O2 = coproporphyrin III + 3 H2O2 [RHEA:43436]
Member: coproporphyrin ferrochelatase (EC 4.99.1.9). Genes: cpfC (MELE44368_04820, A0A439DPD7)
  Fe-coproporphyrin III + 2 H(+) = coproporphyrin III + Fe(2+) [RHEA:49572]
